cis-vaccenate biosynthesis

Organism: Phyllostachys edulis
Source: MosobambooCyc enzyme list, placed on PMN pathways by enzyme name (computationally predicted pathway/genome database)

Identifier: PWY-5973
Synonyms: cis vaccenic acid acid biosynthesis
Pathway class: Unsaturated Fatty Acid Biosynthesis
Linked pathways: a palmitoleoyl-[acp] -> palmitoleate biosynthesis I (from (5Z)-dodec-5-enoate); a cis-vaccenoyl-[acp] -> CDP-diacylglycerol biosynthesis II
Evidence in the reference record: experimental

Summary (from the reference record of this pathway):
The only unsaturated fatty acids found in Escherichia coli, palmitoleate and cis-vaccenate, comprise about one-half the fatty acid content of the organism. The proportion of unsaturated fatty acids is known to increase in Escherichia coli with lower growth temperature, a phenomenon found in most organisms that provides a mechanism for adjusting the lipid phase transition of the membrane phospholipids to differing temperatures. β-ketoacyl-ACP synthase II is the only enzyme that can catalyze the conversion of palmitoleate to cis-vaccenate, and is believed to play a major role in the thermal regulation of fatty acid composition of the membrane phospholipids of Escherichia coli [PMID 6988423]. β-ketoacyl-ACP synthase II is one of three β-ketoacyl-ACP synthases (KAS) in Escherichia coli: β-ketoacyl-ACP synthase I, β-ketoacyl-ACP synthase II and β-ketoacyl-ACP synthase III, encoded by fabB, fabF and fabH, respectively. It has been shown that β-ketoacyl-ACP synthase II is more active at low temperatures (relative to the overall rate of fatty acid synthesis) than at high temperatures [PMID 7002930]. This relative increase results in the production of cis-vaccenate rather than palmitoleate. Furthermore, because the former (but not the later) can be incorporated into both positions of sn-glycerol 3-phosphate, the synthesis of diunsaturated phospholipids occurs and the thermotrophic phase transition of the membrane phospholipids is lowered [PMID 6988423]. Some plant species such as Asclepias syriaca and Dolichandra unguis-cati (Doxantha unguis-cati L.) produce relatively high levels of palmitoleate and cis-vaccenate in their seed oils. The plastidal synthesis of cis-vaccenate from palmitoleate via KASII is thought to be similar to that of the Escherichia coli pathway (in [PMID 20943853]). KAS II enzymes (EC 2.3.1.179) have been characterized in Brassica napus [PMID 11442062] and Spinacia oleracea [PMID 6756317], and a NADH-dependent enoyl-ACP reductase (EC 1.3.1.9) has been characterized in these and several other plant species [PMID 6756317, 1912503, 7075600, 7125663].

Reaction steps:
1. a palmitoleoyl-[acp] + a malonyl-[acp] + H+ => an (11Z)-3-oxooctadec-11-enoyl-[acp] + CO2 + a soluble [acyl-carrier protein] (EC 2.3.1.179; 2.3.1.179-RXN)
   enzyme: 3-oxo-cis-vaccenoyl-[acp] synthase, encoded by PH02Gene04425, PH02Gene25627, PH02Gene10596, PH02Gene38312, PH02Gene21875, PH02Gene39578, PH02Gene02287
2. an (11Z)-3-oxooctadec-11-enoyl-[acp] + NADPH + H+ => a (3R,11Z)-3-hydroxyoctadec-11-enoyl-[acp] + NADP+ (EC 1.1.1.100; RXN-9556)
   no enzyme is linked to this step in the database
3. a (3R,11Z)-3-hydroxyoctadec-11-enoyl-[acp] => a (2E,11Z)-octadeca-2,11-dienoyl-[acp] + H2O (EC 4.2.1.59; RXN-9557)
   no enzyme is linked to this step in the database
4. a (2E,11Z)-octadeca-2,11-dienoyl-[acp] + NADH + H+ => a cis-vaccenoyl-[acp] + NAD+ (EC 1.3.1.9; RXN-9558)
   no enzyme is linked to this step in the database
5. a cis-vaccenoyl-[acp] + H2O => cis-vaccenate + a soluble [acyl-carrier protein] + H+ (EC 3.1.2.14; RXN-9555; location: periplasm (sensu Gram-negative Bacteria), cytosol)
   no enzyme is linked to this step in the database

Genes (7): PH02Gene04425, PH02Gene25627, PH02Gene10596, PH02Gene38312, PH02Gene21875, PH02Gene39578, PH02Gene02287
